A KEGG organism pathway
Organism: Streptomyces tubbatahanensis (Prokaryotes > Bacteria > Actinomycetota > Streptomyces)
Genes are placed on KEGG's reference pathway by orthology. The organism may not use every step.

[Reaction sequence 1 (genes listed for only part of it)]
Step 1: L-Lysine => 5-Aminopentanamide. L-Lysine + Oxygen <=> 5-Aminopentanamide + CO2 + H2O (R00449, EC 1.13.12.2). Catalysed by lysine 2-monooxygenase: MMF93_04935.
Step 2: 5-Aminopentanamide => 5-Aminopentanoate. 5-Aminopentanamide + H2O <=> 5-Aminopentanoate + Ammonia (R02273, EC 3.5.1.30). Catalysed by 5-aminopentanamidase: MMF93_01615, MMF93_04940.
Step 3: 5-Aminopentanoate <=> 5-Oxopentanoate. 5-Aminopentanoate + 2-Oxoglutarate <=> 5-Oxopentanoate + L-Glutamate (R02274, EC 2.6.1.48). Catalysed by 4-aminobutyrate aminotransferase / (S)-3-amino-2-methylpropionate transaminase / 5-aminovalerate transaminase: gabT (MMF93_24690).
Step 4: 5-Oxopentanoate <=> Glutarate. 5-Oxopentanoate + NAD+ + H2O <=> Glutarate + NADH + H+ (R02401, EC 1.2.1.20). Catalysed by succinate-semialdehyde dehydrogenase / glutarate-semialdehyde dehydrogenase: MMF93_29930, MMF93_20110.
Step 5: Glutarate + 2-Oxoglutarate => (S)-2-Hydroxyglutarate + Succinate. Reaction R12216. No gene is listed for this step.
Step 6: (S)-2-Hydroxyglutarate => 2-Oxoglutarate. (S)-2-Hydroxyglutarate + Quinone <=> 2-Oxoglutarate + Hydroquinone (R12217, EC 1.1.5.13). Catalysed by (S)-2-hydroxyglutarate dehydrogenase: lhgO (MMF93_15660).
Step 7: From the product of step 4: Glutarate => Glutaryl-CoA. Reaction R13035. No gene is listed for this step.
Step 8: Glutaryl-CoA => Crotonoyl-CoA. Glutaryl-CoA + Electron-transferring flavoprotein <=> Crotonoyl-CoA + Reduced electron-transferring flavoprotein + CO2 (R02488, EC 1.3.8.6). Catalysed by glutaryl-CoA dehydrogenase: MMF93_06755.
Step 9: Crotonoyl-CoA => (S)-3-Hydroxybutanoyl-CoA. (S)-3-Hydroxybutanoyl-CoA <=> Crotonoyl-CoA + H2O (R03026, EC 4.2.1.17). Catalysed by enoyl-CoA hydratase: MMF93_23410; 3-hydroxyacyl-CoA dehydrogenase / enoyl-CoA hydratase / 3-hydroxybutyryl-CoA epimerase: MMF93_28635.
Step 10: (S)-3-Hydroxybutanoyl-CoA <=> Acetoacetyl-CoA. (S)-3-Hydroxybutanoyl-CoA + NAD+ <=> Acetoacetyl-CoA + NADH + H+ (R01975, EC 1.1.1.35). Catalysed by 3-hydroxyacyl-CoA dehydrogenase / enoyl-CoA hydratase / 3-hydroxybutyryl-CoA epimerase: MMF93_28635.
Step 11: Acetoacetyl-CoA => Acetyl-CoA. 2 Acetyl-CoA <=> CoA + Acetoacetyl-CoA (R00238, EC 2.3.1.9). Catalysed by acetyl-CoA C-acetyltransferase: MMF93_22500, MMF93_23160, MMF93_28630, MMF93_29310, MMF93_31695, MMF93_04335, MMF93_10170, MMF93_13560, MMF93_19105.

[Further reactions]
Enzyme N6-(dihydrolipoyl)lysine => Enzyme N6-(lipoyl)lysine. Enzyme N6-(dihydrolipoyl)lysine + NAD+ <=> Enzyme N6-(lipoyl)lysine + NADH + H+ (R07618, EC 1.8.1.4). Catalysed by dihydrolipoyl dehydrogenase: lpdA (MMF93_26270), lpdA (MMF93_09020).
4-Trimethylammoniobutanal => 4-Trimethylammoniobutanoate. 4-Trimethylammoniobutanal + NAD+ + H2O <=> 4-Trimethylammoniobutanoate + NADH + H+ (R03283, EC 1.2.1.3). Catalysed by aldehyde dehydrogenase (NAD+): MMF93_06640, MMF93_10115, MMF93_18480, MMF93_20855.

This pathway is Lysine degradation - Streptomyces tubbatahanensis.
KEGG pathway stub00310
Class: Metabolism > Amino acid metabolism
